Organism: Sus scrofa

Receptors in cell-cell communication lists:
AGER: listed by ConnectomeDB2025; inferred from the human pair; PMID 22783409

Ligand: S100A7